KBase model GCF_000725365.1: Exchange and demand reactions
Organism: Terribacillus saccharophilus
136 reactions.

Boundary reactions, extracellular space, leaves the system: Gly-Gln; ARSENOBETAINE; L-Serine; Amylotriose; GLCN; BET; Gly-Cys; D-Alanine; Choline sulfate; Cytosine; D-Mannitol; L-methionine R-oxide; Sulfoacetate; Deoxyguanosine; hexanesulfonate; Gly-Met; Taurine; Thymidine; Spermidine; Maltohexaose; L-Cysteate; Inosine; gly-asp-L; N-Acetyl-D-glucosamine; CELB; Butyro-betaine; L-Alanine; Fumarate; D-Glucarate; Deoxycytidine; Gly-Phe; Ornithine; Thyminose; Glycerol-3-phosphate; Isethionate; Thiamin; D-Methionine; Phenylpropanoate; Sorbitol; Hg2+; Sucrose; Maltose; Nitrite; MOPS; Ala-His; Adenosine; Uracil; Ursin; Uridine; Cys-Gly; H2S2O3; L-Malate; L-Glutamine; L-Valine; Ala-Gln; Cd2+; LACT; L-alanylglycine; Ala-Leu; BIOT; L-Methionine S-oxide; L-Glutamate; GLUM; L-Arabinose; Pb; L-Methionine; Arsenate; CO2; Succinate; L-Arginine; Gly-Tyr; Carnitine; Riboflavin; ala-L-asp-L; Gly-Leu; methanesulfonate; ala-L-glu-L; L-Lysine; Nitrate; Ferrichrome; gly-glu-L; Cytidine; Deoxyadenosine; met-L-ala-L; D-Mucic acid; L-Tyrosine; Deoxyinosine; L-Tryptophan; L-Leucine; 4-Hydroxy-benzylalcohol; D-Ribose; Arsenite; gly-pro-L; Glycerol; PPi; Putrescine; TRHL; L-Inositol; L-Proline; 2-keto-3-deoxygluconate; Deoxyuridine; ethanesulfonate; Glycine; Salicin; L-Isoleucine; Dulcose; D-Mannose; L-Phenylalanine; L-Lactate; 2-Oxoglutarate; HYXN; D-Serine; butanesulfonate; Choline; ala-L-Thr-L; crotonobetaine; gly-asn-L; D-Fructose.
Boundary reactions, extracellular space, both ways: Ca2+; O2; H+; Sulfate; Mn2+; Cl-; fe3; K+; Co2+; Phosphate; Cu2+; Zn2+; Mg; D-Glucose; NH3; Na+; H2O.
Boundary reactions, cytosol, leaves the system: Biomass.